Organism: Tropicibacter naphthalenivorans. Proteins placed by automatic annotation (unreviewed entries).

Sub-pathway: phenylpyruvate from prephenate
Step 1 of 1: prephenate dehydratase (EC 4.2.1.51). Genes: pheA (TRN7648_01669, A0A0N7LZK0)
  prephenate + H(+) = 3-phenylpyruvate + CO2 + H2O [RHEA:21648]

Pathway: L-phenylalanine biosynthesis (amino-acid biosynthesis) in Tropicibacter naphthalenivorans.
